Path2Models BMID000000142439: Arginine and proline metabolism
Organism: Pseudomonas poae RE*1-1-14
52 reactions and 54 genes.
The model assigns no subsystems; reactions are grouped by the KEGG pathway of their KEGG reaction, so a group may be only a fragment of its pathway. Arrows are two-way because the pipeline did not curate directions.

1. L-Glutamate:ammonia ligase (ADP-forming) (MNXR32767_i), EC 6.3.1.2
   H(+) + L-glutamine zwitterion + ADP + phosphate <=> NH4(+) + ATP + L-glutamate  (intracellular)
   Genes: H045_RS06330 [H045_06320] or H045_RS07900 [H045_07910] or H045_RS19650 [H045_19635] or H045_RS19655 [H045_19640] or glnA [H045_22605] or glsB [H045_10675] or H045_RS11985 [H045_12070]

2. L-glutamate:NAD+ oxidoreductase (deaminating) (MNXR32818_i), EC 1.4.1.2, 1.4.1.3, 1.4.1.4
   H2O + NAD(+) + L-glutamate <=> H(+) + NADH(2-) + NH4(+) + 2-oxoglutarate  (intracellular)
   Genes: H045_RS09515 [H045_09595] or gltB [H045_22950] or H045_RS22975 [H045_22955]

3. N2-Acetyl-L-ornithine:2-oxoglutarate aminotransferase (MNXR30610_i), EC 2.6.1.11
   2-oxoglutarate + N(2)-acetyl-L-ornithine zwitterion <=> 2-acetamido-5-oxopentanoate + L-glutamate  (intracellular)
   Genes: H045_RS14780 [H045_14830]

4. N-acetyl-L-glutamate-5-semialdehyde:NADP+ 5-oxidoreductase (phosphrylating) (MNXR571_i), EC 1.2.1.38
   H(+) + N-acetyl-L-gamma-glutamyl phosphate(3-) + NADPH <=> 2-acetamido-5-oxopentanoate + NADP(+) + phosphate  (intracellular)
   Genes: argC [H045_18120]

5. (S)-1-pyrroline-5-carboxylate:NADP+ oxidoreductase (MNXR32829_i), EC 1.5.1.12
   2 H2O + (S)-1-pyrroline-5-carboxylate + NADP(+) <=> H(+) + NADPH + L-glutamate  (intracellular)
   Genes: putA [H045_23125]

6. L-Glutamine amidohydrolase (MNXR32746_i), EC 1.4.1.13, 1.4.7.1, 3.5.1.2, 3.5.1.38, 4.3.3.6, 6.3.5.4, 6.3.5.5
   H2O + L-glutamine zwitterion <=> NH4(+) + L-glutamate  (intracellular)
   Genes: glsB [H045_10675] or H045_RS11985 [H045_12070] or H045_RS06330 [H045_06320] or H045_RS07900 [H045_07910] or H045_RS19650 [H045_19635] or H045_RS19655 [H045_19640] or glnA [H045_22605]

7. (S)-1-pyrroline-5-carboxylate:NAD+ oxidoreductase (MNXR32068_i), EC 1.5.1.-, 1.5.1.12
   2 H2O + (S)-1-pyrroline-5-carboxylate + NAD(+) <=> H(+) + NADH(2-) + L-glutamate  (intracellular)
   Genes: putA [H045_23125]

8. acetyl-CoA:L-glutamate N-acetyltransferase (MNXR30582_i), EC 2.1.4.1, 2.3.1.1
   H(+) + CoA + N-acetyl-L-glutamate(2-) <=> acetyl-CoA(4-) + L-glutamate  (intracellular)
   Genes: argJ [H045_15540] or argA [H045_19690]

9. N2-Acetyl-L-ornithine:L-glutamate N-acetyltransferase (MNXR33559_i), EC 2.3.1.35
   L-ornithinium(1+) + N-acetyl-L-glutamate(2-) <=> N(2)-acetyl-L-ornithine zwitterion + L-glutamate  (intracellular)
   Genes: argJ [H045_15540] or argE [H045_13815] or argE [H045_19695]

10. N2-Acetyl-L-ornithine amidohydrolase (MNXR437_i), EC 3.5.1.14, 3.5.1.16
   H2O + N(2)-acetyl-L-ornithine zwitterion <=> L-ornithinium(1+) + acetate  (intracellular)
   Genes: argE [H045_13815] or argE [H045_19695] or argJ [H045_15540]

11. Carbamoyl-phosphate:L-ornithine carbamoyltransferase (MNXR3940_i), EC 2.1.3.3
   H(+) + L-citrulline zwitterion + phosphate <=> L-ornithinium(1+) + carbamoyl phosphate(2-)  (intracellular)
   Genes: argF [H045_02625]

12. L-Arginine amidinohydrolase (MNXR780_i), EC 3.5.3.1
   H2O + L-argininium(1+) <=> L-ornithinium(1+) + urea  (intracellular)
   Genes: H045_RS02005 [H045_02015]

13. L-ornithine carboxy-lyase (putrescine-forming) (MNXR3986_i), EC 4.1.1.17
   H(+) + L-ornithinium(1+) <=> putrescine + CO(2)  (intracellular)
   Genes: H045_RS00875 [H045_00860]

14. Urea amidohydrolase (MNXR5297_i), EC 3.5.1.5
   2 H(+) + urea + H2O <=> CO(2) + 2 NH4(+)  (intracellular)
   Genes: ureC [H045_23700] or H045_RS23735 [H045_23705] or ureA [H045_23720]

15. L-arginine carboxy-lyase (agmatine-forming) (MNXR778_i), EC 4.1.1.19
   H(+) + L-argininium(1+) <=> CO(2) + agmatinium(2+)  (intracellular)
   Genes: speA [H045_23910]

16. Agmatine iminohydrolase (MNXR6639_i), EC 3.5.3.12
   H2O + agmatinium(2+) <=> N-carbamoylputrescinium(1+) + NH4(+)  (intracellular)
   Genes: aguA [H045_22325]

17. 4-Guanidinobutanamide amidohydrolase (MNXR55041_i), EC 3.5.1.4
   H2O + 4-guanidiniumylbutanamide(1+) <=> 4-guanidinobutanoic acid zwitterion + NH4(+)  (intracellular)
   Genes: H045_RS05755 [H045_05765] or H045_RS08830 [H045_08890] or H045_RS09425 [H045_09505]

18. 4-Guanidinobutanal:NAD+ 1-oxidoreductase (MNXR2580_i), EC 1.2.1.54
   2 H(+) + NADH(2-) + 4-guanidinobutanoic acid zwitterion <=> 4-guanidiniumylbutanal + H2O + NAD(+)  (intracellular)
   Genes: H045_RS20195 [H045_20190]

19. L-Proline:NAD+ 5-oxidoreductase (MNXR4062_i), EC 1.5.1.2, 1.5.99.8
   H(+) + H(+) + NADH(2-) + (S)-1-pyrroline-5-carboxylate <=> L-proline + NAD(+)  (intracellular)
   Genes: proC [H045_19245] or putA [H045_23125]

20. trans-4-Hydroxy-L-proline:NAD+ 5-oxidoreductase (MNXR3011_i), EC 1.5.1.12, 1.5.1.2
   H(+) + H(+) + NADH(2-) + 1-pyrroline-3-hydroxy-5-carboxylate <=> NAD(+) + trans-4-hydroxy-L-proline zwitterion  (intracellular)
   Genes: proC [H045_19245]

21. trans-4-Hydroxy-L-proline:NADP+ 5-oxidoreductase (MNXR3012_i), EC 1.5.1.12, 1.5.1.2
   H(+) + H(+) + NADPH + 1-pyrroline-3-hydroxy-5-carboxylate <=> NADP(+) + trans-4-hydroxy-L-proline zwitterion  (intracellular)
   Genes: proC [H045_19245]

22. trans-4-Hydroxy-L-proline 2-epimerase (MNXR5442_i), EC 5.1.1.8
   cis-4-hydroxy-D-proline zwitterion <=> trans-4-hydroxy-L-proline zwitterion  (intracellular)
   Genes: H045_RS08125 [H045_08140]

23. trans-4-Hydroxy-L-proline:(acceptor) oxidoreductase (MNXR59472_i), EC 1.5.-.-, 1.5.1.12, 1.5.99.8
   H(+) + FADH2 + 1-pyrroline-3-hydroxy-5-carboxylate <=> trans-4-hydroxy-L-proline zwitterion + FAD  (intracellular)
   Genes: proC [H045_19245]

24. L-Proline:NADP+ 5-oxidoreductase (MNXR55820_i), EC 1.5.1.2
   2 H(+) + (S)-1-pyrroline-5-carboxylate + NADPH <=> L-proline + NADP(+)  (intracellular)
   Genes: proC [H045_19245] or putA [H045_23125]

25. L-1-Pyrroline-3-hydroxy-5-carboxylate:NADP+ oxidoreductase (MNXR26535_i), EC 1.5.1.12
   2 H2O + NADP(+) + 1-pyrroline-3-hydroxy-5-carboxylate <=> H(+) + 4-hydroxy-L-glutamate(1-) + NADPH  (intracellular)
   Genes: putA [H045_23125]

26. L-1-Pyrroline-3-hydroxy-5-carboxylate:NAD+ oxidoreductase (MNXR26532_i), EC 1.5.1.-, 1.5.1.12
   2 H2O + NAD(+) + 1-pyrroline-3-hydroxy-5-carboxylate <=> H(+) + NADH(2-) + 4-hydroxy-L-glutamate(1-)  (intracellular)
   Genes: putA [H045_23125]

27. L-erythro-4-Hydroxyglutamate:NAD+ oxidoreductase (MNXR54919_i), EC 1.5.1.12, 1.5.99.8
   H2O + L-4-hydroxyglutamate semialdehyde + NAD(+) <=> 2 H(+) + NADH(2-) + 4-hydroxy-L-glutamate(1-)  (intracellular)
   Genes: putA [H045_23125]

28. N-succinyl-L-glutamate 5-semialdehyde:NAD+ oxidoreductase (MNXR4831_i), EC 1.2.1.71
   2 H(+) + NADH(2-) + N-(3-carboxylatopropanoyl)-L-glutamate(3-) <=> N-succinyl-L-glutamic 5-semialdehyde(2-) + H2O + NAD(+)  (intracellular)
   Genes: astD [H045_14815]

29. L-Glutamate 5-semialdehyde:NAD+ oxidoreductase (MNXR32297_i), EC 1.5.1.12
   H2O + L-glutamic 5-semialdehyde zwitterion + NAD(+) <=> 2 H(+) + NADH(2-) + L-glutamate  (intracellular)
   Genes: putA [H045_23125]

30. N-succinyl-L-glutamate amidohydrolase (MNXR32394_i), EC 3.5.1.96
   succinate(2-) + L-glutamate <=> N-(3-carboxylatopropanoyl)-L-glutamate(3-) + H2O  (intracellular)
   Genes: astE [H045_14800]

31. ATP:L-glutamate 5-phosphotransferase (MNXR32778_i), EC 2.7.2.11
   ATP + L-glutamate <=> L-gamma-glutamyl phosphate(2-) + ADP  (intracellular)
   Genes: proB [H045_16520]

32. L-glutamate-5-semialdehyde:NADP+ 5-oxidoreductase (phosphorylating) (MNXR2454_i), EC 1.2.1.41
   H(+) + L-gamma-glutamyl phosphate(2-) + NADPH <=> L-glutamic 5-semialdehyde zwitterion + NADP(+) + phosphate  (intracellular)
   Genes: H045_RS17515 [H045_17530]

33. 4-Aminobutyraldehyde:NAD+ oxidoreductase (MNXR14923_i), EC 1.2.1.3
   H2O + 4-ammoniobutanal + NADP(+) <=> 2 H(+) + 4-aminobutanoate + NADPH  (intracellular)
   Genes: H045_RS01050 [H045_01035] or exaC [H045_17605] or amaB [H045_23590]

34. 4-Guanidinobutanoate amidinohydrolase (MNXR2848_i), EC 3.5.3.7
   urea + 4-aminobutanoate <=> 4-guanidinobutanoic acid zwitterion + H2O  (intracellular)
   Genes: speB [H045_13470]

35. L-Arginine:4-aminobutanoate amidinotransferase (MNXR14924_i), EC 2.1.4.1
   L-ornithinium(1+) + 4-guanidinobutanoic acid zwitterion <=> 4-aminobutanoate + L-argininium(1+)  (intracellular)
   Genes: speB [H045_13470]

36. 4-aminobutanal:NAD+ 1-oxidoreductase (MNXR337_i), EC 1.2.1.-, 1.2.1.19, 1.2.1.3
   H2O + 4-ammoniobutanal + NAD(+) <=> 2 H(+) + NADH(2-) + 4-aminobutanoate  (intracellular)
   Genes: H045_RS20195 [H045_20190] or H045_RS01050 [H045_01035] or exaC [H045_17605] or amaB [H045_23590]

37. N4-Acetylaminobutanal:NAD+ oxidoreductase (MNXR3689_i), EC 1.2.1.3
   2 H(+) + NADH(2-) + 4-acetamidobutanoate <=> 4-acetamidobutanal + H2O + NAD(+)  (intracellular)
   Genes: H045_RS01050 [H045_01035] or exaC [H045_17605] or amaB [H045_23590]

38. 2-(Nomega-L-arginino)succinate arginine-lyase (fumarate-forming) (MNXR782_i), EC 4.3.2.1
   L-argininium(1+) + fumarate(2-) <=> (N(omega)-L-arginino)succinate(1-)  (intracellular)
   Genes: argH [H045_19985]

39. L-Citrulline:L-aspartate ligase (AMP-forming) (MNXR783_i), EC 6.3.4.5
   H(+) + diphosphate(3-) + AMP + (N(omega)-L-arginino)succinate(1-) <=> L-citrulline zwitterion + ATP + L-aspartate(1-)  (intracellular)
   Genes: H045_RS02650 [H045_02670]

40. N-acetyl-L-citrulline amidohydrolase (MNXR8886_i), EC 3.5.1.16, 3.5.1.-
   H2O + N-acetyl-L-citrullinate <=> L-citrulline zwitterion + acetate  (intracellular)
   Genes: argE [H045_13815] or argE [H045_19695]

41. succinyl-CoA:L-arginine N2-succinyltransferase (MNXR879_i), EC 2.3.1.109
   H(+) + CoA + N(2)-(3-carboxylatopropionyl)-L-arginine(1-) <=> L-argininium(1+) + succinyl-CoA(5-)  (intracellular)
   Genes: astA [H045_14820] or aruF [H045_14825]

42. L-Glutamate:NADP+ oxidoreductase (deaminating) (MNXR33333_i), EC 1.4.1.13, 1.4.1.2, 1.4.1.3, 1.4.1.4
   H2O + NADP(+) + L-glutamate <=> H(+) + NH4(+) + 2-oxoglutarate + NADPH  (intracellular)
   Genes: H045_RS09515 [H045_09595] or gltB [H045_22950] or H045_RS22975 [H045_22955]

43. N2-succinyl-L-arginine iminohydrolase (decarboxylating) (MNXR4763_i), EC 2.6.1.69, 3.5.3.23
   2 H(+) + N(2)-(3-carboxylatopropionyl)-L-arginine(1-) + 2 H2O <=> N(2)-succinyl-L-ornithinate(1-) + CO(2) + 2 NH4(+)  (intracellular)
   Genes: astB [H045_14810]

44. carboxyspermidine carboxy-lyase (spermidine-forming) (MNXR61034_i), EC 4.1.1.-, 4.1.1.96
   H(+) + carboxyspermidine <=> spermidine(3+) + CO(2)  (intracellular)
   Genes: H045_RS10560 [H045_10660]

45. carboxynorspermidine carboxy-lyase (norspermidine-forming) (MNXR61035_i), EC 4.1.1.-, 4.1.1.96
   H(+) + carboxynorspermidine <=> CO(2) + bis(3-azaniumylpropyl)azanium  (intracellular)
   Genes: H045_RS10560 [H045_10660]

46. R07415 (MNXR2613_i), EC 1.4.3.-
   gamma-L-glutamylputrescinium(1+) + H2O + dioxygen <=> gamma-glutamyl-gamma-aminobutyraldehyde + NH4(+) + hydrogen peroxide  (intracellular)
   Genes: H045_RS08860 [H045_08920] or H045_RS12055 [H045_12135]

47. L-ornithine ammonia-lyase (cyclizing; L-proline-forming) (MNXR3985_i), EC 4.3.1.12
   L-ornithinium(1+) <=> L-proline + NH4(+)  (intracellular)
   Genes: H045_RS07800 [H045_07810] or H045_RS08905 [H045_08965]

48. L-proline:(acceptor) oxidoreductase (MNXR56693_i), EC 1.5.99.8
   H(+) + AH2 + (S)-1-pyrroline-5-carboxylate <=> L-proline + an oxidized electron acceptor  (intracellular)
   Genes: putA [H045_23125] or proC [H045_19245]

49. R00135 (MNXR59113_i), EC 3.4.11.5
   H2O + a peptide <=> L-proline + a peptide  (intracellular)
   Genes: H045_RS04515 [H045_04550] or H045_RS04525 [H045_04560] or pip [H045_22705]

50. putrescine:pyruvate aminotransferase (MNXR18336_i), EC 2.6.1.-
   putrescine + pyruvate <=> L-alanine zwitterion + 4-ammoniobutanal  (intracellular)
   Genes: H045_RS19645 [H045_19630]

51. ATP:N-acetyl-L-glutamate 5-phosphotransferase (MNXR382_i), EC 2.7.2.8
   ATP + N-acetyl-L-glutamate(2-) <=> N-acetyl-L-gamma-glutamyl phosphate(3-) + ADP  (intracellular)
   Genes: argB [H045_20240]

52. D-4-Hydroxy-2-oxoglutarate glyoxylate-lyase (MNXR56317_i), EC 4.1.1.3, 4.1.2.14, 4.1.3.16
   pyruvate + glyoxylate <=> D-4-hydroxy-2-oxoglutarate  (intracellular)
   Genes: H045_RS15075 [H045_15125]

Genes: ureC, H045_RS23735, ureA, H045_RS02650, argH, H045_RS09515, gltB, H045_RS22975, H045_RS06330, H045_RS07900, H045_RS19650, H045_RS19655, glnA, glsB, H045_RS11985, putA, argF, H045_RS02005, argJ, argA, argB, argC, H045_RS14780, argE, proC, H045_RS04515, H045_RS04525, pip, H045_RS15075, H045_RS20195, speB, H045_RS05755, H045_RS08830, H045_RS09425, speA, aguA, astA, aruF, astB, astD, astE, H045_RS00875, proB, H045_RS17515, H045_RS08860, H045_RS12055, H045_RS19645, H045_RS01050, exaC, amaB, H045_RS07800, H045_RS08905, H045_RS08125, H045_RS10560